Coenzyme metabolism > pyridoxalphosphate biosynthesis > pyridoxal 5'-phosphate synthase complex
Oryza sativa ssp. japonica, MapMan bin assignment (PLAZA 5.0)

Identifier: 7.7.1
Parent bin: Coenzyme metabolism > pyridoxalphosphate biosynthesis
Child terms with annotated genes: Coenzyme metabolism > pyridoxalphosphate biosynthesis > pyridoxal 5'-phosphate synthase complex > synthase component (4); Coenzyme metabolism > pyridoxalphosphate biosynthesis > pyridoxal 5'-phosphate synthase complex > glutaminase component (1)

Coenzyme metabolism > pyridoxalphosphate biosynthesis > pyridoxal 5'-phosphate synthase complex > synthase component (4):
LOC4342162, LOC4347937, Os10g0191600, OsPDX1.3c

Coenzyme metabolism > pyridoxalphosphate biosynthesis > pyridoxal 5'-phosphate synthase complex > glutaminase component (1):
- LOC4328188 (probable pyridoxal 5'-phosphate synthase subunit PDX2)
